Pathway: Vancomycin resistance - Pseudomonas silvicola
KEGG pathway psiv01502
Organism: Pseudomonas silvicola (Prokaryotes > Bacteria > other Gammaproteobacteria > Pseudomonas)
Projected from a reference pathway through KEGG orthologs, so not all of it need apply to this organism.
Only part of this genome's gene assignments is listed here.
Class: Human Diseases > Drug resistance: antimicrobial

Vancomycin (VCM) is a glycopeptide antibiotic agent that inhibits the synthesis of peptidolgycan in the production of bacterial cell walls. It is active in most Gram-positive bacteria and acts by binding to the D-Ala-D-Ala C-terminus of pentapeptide, thus blocking the addition of subunits to the peptidoglycan backbone. The resistance to VCM was first described among enterococci in the late 1980s in Europe. Subsequently, vancomycin-resistant enteococci (VRE) have been observed in many countries. The genes encoding resistance are carried on plasmids that can tranfer themselves from cell to cell and on tranponsons that can jump from plamids to the chromosome. Up to now, at least six resistance operon types are characterized, namely VanA, VanB, VanC, VanD, VanE and VanG. The VanA and VanB operons are detected on plasmids or in the chromosome, whereas the rest are found in the chromosome. In addition, Streptomyces, which is non-pathogenic, non-glycopeptide-producing actinomycete, also shows high-level resistance to VCM. In Streptomyces, novel genes (vanK and vanJ) are characterized with no counterparts found in the resistance clusters of pathogenic bacteria. The expression of vancomycin resistance pathway is induced by the VanS-VanR two component system, and D-Ala-D-Lac or D-Ala-D-Ser dipsipeptides are formed in place of D-Ala-D-Ala dipeptide. Thus, VCM cannot bind to pentadepsipeptide[D-Lac] or pentadepsipeptide[D-Ser]. The D-Ala-D-Lac variation shows high levels of resistance to VCM, especially in VanA type, wheras the D-Ala-D-Ser variation shows low levels of resistance. The modified pepidoglycan can interact with cross-linking enzymes (PBPs), thus cell wall is successfully formed.

Genes:
* mraY (LZ023_09665): phospho-N-acetylmuramoyl-pentapeptide-transferase [K01000; EC 2.7.8.13]
* alr (LZ023_03245): alanine racemase [K01775; EC 5.1.1.1]
* murG (LZ023_09680): UDP-N-acetylglucosamine--N-acetylmuramyl-(pentapeptide) pyrophosphoryl-undecaprenol N-acetylglucosamine transferase [K02563; EC 2.4.1.227]
